Organism: Sporisorium scitamineum. Proteins placed by automatic annotation (unreviewed entries).

Sub-pathway: L-histidine from 5-phospho-alpha-D-ribose 1-diphosphate
Step 1 of 9: ATP phosphoribosyltransferase (EC 2.4.2.17). Genes: SSCI44340.1 (A0A0F7RVM4)
  1-(5-phospho-beta-D-ribosyl)-ATP + diphosphate = 5-phospho-alpha-D-ribose 1-diphosphate + ATP [RHEA:18473]
Step 3 of 9: phosphoribosyl-AMP cyclohydrolase (EC 3.5.4.19); phosphoribosyl-ATP diphosphatase (EC 3.6.1.31); histidinol dehydrogenase (EC 1.1.1.23). Genes: SSCI59470.1 (A0A0F7RW06)
  1-(5-phospho-beta-D-ribosyl)-5'-AMP + H2O = 1-(5-phospho-beta-D-ribosyl)-5-[(5-phospho-beta-D-ribosylamino)methylideneamino]imidazole-4-carboxamide [RHEA:20049]
  1-(5-phospho-beta-D-ribosyl)-ATP + H2O = 1-(5-phospho-beta-D-ribosyl)-5'-AMP + diphosphate + H(+) [RHEA:22828]
  L-histidinol + 2 NAD(+) + H2O = L-histidine + 2 NADH + 3 H(+) [RHEA:20641]
Step 4 of 9: 1-(5-phosphoribosyl)-5-[(5-phosphoribosylamino)methylideneamino]imidazole-4-carboxamide isomerase (EC 5.3.1.16). Genes: SSCI13860.1 (A0A0F7RVI2)
  1-(5-phospho-beta-D-ribosyl)-5-[(5-phospho-beta-D-ribosylamino)methylideneamino]imidazole-4-carboxamide = 5-[(5-phospho-1-deoxy-D-ribulos-1-ylimino)methylamino]-1-(5-phospho-beta-D-ribosyl)imidazole-4-carboxamide [RHEA:15469]
Step 5 of 9: imidazole glycerol-phosphate synthase (EC 4.3.2.10); glutaminase (EC 3.5.1.2). Genes: SSCI86170.1 (A0A0F7SA12)
  5-[(5-phospho-1-deoxy-D-ribulos-1-ylimino)methylamino]-1-(5-phospho-beta-D-ribosyl)imidazole-4-carboxamide + L-glutamine = D-erythro-1-(imidazol-4-yl)glycerol 3-phosphate + 5-amino-1-(5-phospho-beta-D-ribosyl)imidazole-4-carboxamide + L-glutamate + H(+) [RHEA:24793]
  L-glutamine + H2O = L-glutamate + NH4(+) [RHEA:15889]
Step 6 of 9: imidazoleglycerol-phosphate dehydratase (EC 4.2.1.19). Genes: SSCI34590.1 (A0A0F7RZI4)
  D-erythro-1-(imidazol-4-yl)glycerol 3-phosphate = 3-(imidazol-4-yl)-2-oxopropyl phosphate + H2O [RHEA:11040]
Step 8 of 9: histidinol-phosphatase (EC 3.1.3.15). Genes: SSCI01300.1 (A0A0F7S5X1)
  L-histidinol phosphate + H2O = L-histidinol + phosphate [RHEA:14465]

Pathway: L-histidine biosynthesis (amino-acid biosynthesis) in Sporisorium scitamineum.
